Dimethylallyl diphosphate biosynthesis in Actinacidiphila alni

Class: Isoprenoid biosynthesis. Proteins placed by automatic annotation (unreviewed entries).

Sub-pathway: dimethylallyl diphosphate from (2E)-4-hydroxy-3-methylbutenyl diphosphate
Step 1 of 1: 4-hydroxy-3-methylbut-2-enyl diphosphate reductase (EC 1.17.7.4). Genes: ispH (SAMN05216251_11540, A0A1I2IZV4)
  dimethylallyl diphosphate + 2 oxidized [2Fe-2S]-[ferredoxin] + H2O = (2E)-4-hydroxy-3-methylbut-2-enyl diphosphate + 2 reduced [2Fe-2S]-[ferredoxin] + 2 H(+) [RHEA:24825]
  isopentenyl diphosphate + 2 oxidized [2Fe-2S]-[ferredoxin] + H2O = (2E)-4-hydroxy-3-methylbut-2-enyl diphosphate + 2 reduced [2Fe-2S]-[ferredoxin] + 2 H(+) [RHEA:24488]

Sub-pathway: dimethylallyl diphosphate from isopentenyl diphosphate
Step 1 of 1: isopentenyl-diphosphate Delta-isomerase (EC 5.3.3.2). Genes: idi (SAMN05216251_101270, A0A1I1XAB5)
  isopentenyl diphosphate = dimethylallyl diphosphate [RHEA:23284]
